ENSRNOG00000069821
Organism: Rattus norvegicus (translated from human by orthology)
Evidence: text mining, prediction, high-throughput screens or automatic expansion of pathway diagrams; not curated as such by hand
Identifier: A0A8I6A2L5

Text-mined or predicted regulation:
1. Transcription factors without a cited paper, each regulates transcription of ENSRNOG00000069821: A0A8I5ZMQ8, Foxa1, Gata2 [PAZAR, DoRothEA confidence D]